One subsystem of EMBL GEMs Desulforegula conservatrix Mb1Pa, a genome-scale metabolic model of Desulforegula conservatrix Mb1Pa: 3 reactions.
The model file names no subsystems; reactions are grouped by the subsystem or pathway that their identifiers have in BiGG, VMH, KEGG or MetaCyc, so a group may be only a fragment of its pathway.

reaction | equation | compartment | EC | gene rule | PMID
Fatty acid oxidation (n-C16:0) | ATP + 8 CoA + 7 FAD + 7 H2O + Hexadecanoate (n-C16:0) + 7 NAD+ => 8 Acetyl-CoA + AMP + 7 FADH2 + 7 H+ + 7 NADH + Diphosphate | cytosol | - | - | -
Fatty acid oxidation (octadecanoate) | ATP + 9 CoA + 8 FAD + 8 H2O + 8 NAD+ + Octadecanoate (n-C18:0) => 9 Acetyl-CoA + AMP + 8 FADH2 + 8 H+ + 8 NADH + Diphosphate | cytosol | - | - | -
Fatty acid synthase  n C100 | 3 H+ + Malonyl-CoA + 2 NADPH + Octanoate (n-C8:0) => CO2 + CoA + Decanoate (n-C10:0) + H2O + 2 NADP+ | cytosol | 2.3.1.85 | - | -

Subsystem: Fatty Acid Metabolism